CDC6 association with the ORC:origin complex

Organism: Drosophila melanogaster
Source: Reactome R-DME-68689

Inferred computationally, by protein orthology, from the curated human pathway; names of forms and residue numbers follow that pathway's proteins.

PMID: 10801458, 10712901, 7641697, 9520412, 9566895, 10339564, 11532947, 9889196, 9312054, 10995389, 11046155

Parent pathway: Assembly of the pre-replicative complex

Steps in order:

1. MCM8 binds CDC6
Equation: CDC6 + MCM8 (rec) => CDC6:MCM8
Compartment: nucleoplasm
Where:
  CDC6:MCM8 = complex of CDC6, MCM8 (rec)
PMID: 34131285, 15684404
Next: step 2

2. CDC6 association with ORC(1-6) at replication origins
Equation: ORC(1-6):origin of replication + CDC6 => ORC(1-6):CDC6:origin of replication
Compartment: nucleoplasm
Activated by: CDC6:MCM8
Where:
  ORC(1-6):origin of replication = complex of ORC(1-5):origin of replication, phospho-Orc6
  ORC(1-5):origin of replication = complex of ORC(1-5), Ghost homologue of origin of replication
  ORC(1-5) = complex of ORC(2-5), ORC1
  ORC(2-5) = complex of ORC2:ORC3:ORC5, ORC4
  ORC2:ORC3:ORC5 = complex of ORC2:ORC3, ORC5
  ORC2:ORC3 = complex of ORC3, ORC2
  phospho-Orc6: with O-phospho-L-threonine at 195
  ORC(1-6):CDC6:origin of replication = complex of ORC(1-6):origin of replication, CDC6
PMID: 15707891, 32848132, 34131285, 28112645, 23851460, 29899147, 22405012, 25762138, 15684404

Participating genes (8): Cdc6, Orc1, Orc2, Orc3, Orc4, Orc5, Orc6, rec